N-acetylmuramate degradation in Brachyspira hyodysenteriae ATCC 27164

Class: Amino-sugar metabolism. Proteins placed by automatic annotation (unreviewed entries).

Member: N-acetylmuramic acid 6-phosphate etherase (EC 4.2.1.126). Genes: murQ (BHYOB78_07280, A0A3B6VSA0)
  N-acetyl-D-muramate 6-phosphate + H2O = N-acetyl-D-glucosamine 6-phosphate + (R)-lactate [RHEA:26410]
